MapMan bin: Cytoskeleton organisation > microfilament network
Species: Tripterygium wilfordii
Database: MapMan bin assignment (PLAZA 5.0)
Identifier: 20.2
Parent bin: Cytoskeleton organisation
Child terms with annotated genes: Cytoskeleton organisation > microfilament network > actin filament protein (11); Cytoskeleton organisation > microfilament network > actin polymerisation (77); Cytoskeleton organisation > microfilament network > actin organisation (8); Cytoskeleton organisation > microfilament network > myosin microfilament-based motor protein activities (29); Cytoskeleton organisation > microfilament network > actin-membrane compartment interaction (11)

Cytoskeleton organisation > microfilament network > actin filament protein (11):
TWI32G0935 TWI75G1685 TWI38G0337 TWI31G0865 TWI31G0558 TWI77G0203 TWI74G0353 TWI63G1830 TWI79G1716 TWI15G0930 TWI75G1631

Cytoskeleton organisation > microfilament network > actin polymerisation (77):
- TWI38G0493
- TWI38G1550
- TWI38G0923
- TWI09G1057
- TWI60G1615
- TWI38G1734
- TWI56G0619
- TWI63G1115
- TWI75G1344
- TWI12G1052
- TWI15G0094
- TWI63G0392
- TWI38G0242
- TWI53G0652
- TWI74G0281
- TWI53G1333
- TWI36G0319
- TWI74G0216
- TWI18G1048
- TWI75G1067
- TWI75G0067
- TWI63G0486
- TWI15G0173
- TWI74G0895
- TWI14G0212
- TWI36G0180
- TWI63G0896
- TWI75G0837
- TWI60G0633
- TWI38G1008
- TWI81G0606
- TWI34G0945
- TWI36G0053
- TWI63G0997
- TWI75G1139
- TWI38G0776
- TWI09G1115
- TWI60G0078
- TWI32G1192
- TWI53G2053
- TWI53G1099
- TWI59G1443
- TWI38G2392
- TWI14G1380
- TWI63G1256
- TWI60G0802
- TWI15G1089
- TWI59G0495
- TWI39G0168
- TWI32G0131
- TWI39G0209
- TWI36G0641
- TWI32G0659
- TWI39G0270
- TWI12G0389
- TWI34G0901
- TWI77G0008
- TWI32G1215
- TWI14G0708
- TWI34G0770
- TWI53G1267
- TWI14G1050
- TWI34G1474
- TWI34G1414
- TWI18G0409
- TWI14G0909
- TWI79G0460
- TWI18G0098
- TWI36G0679
- TWI38G2052
- TWI34G1309
- TWI77G0839
- TWI53G0333
- TWI38G0881
- TWI23G1169
- TWI79G0791
- TWI79G1440

Cytoskeleton organisation > microfilament network > actin organisation (8):
- TWI75G1710
- TWI77G0449
- TWI31G0888
- TWI31G1364
- TWI74G0392
- TWI79G1197
- TWI14G0953
- TWI53G1407

Cytoskeleton organisation > microfilament network > myosin microfilament-based motor protein activities (29):
- TWI09G1570
- TWI12G0133
- TWI12G1468
- TWI18G0133
- TWI32G1269
- TWI32G1288
- TWI34G0741
- TWI34G1629
- TWI34G1747
- TWI38G1989
- TWI39G0397
- TWI53G0999
- TWI53G1359
- TWI53G1369
- TWI56G0758
- TWI56G1283
- TWI59G0326
- TWI60G1684
- TWI63G1289
- TWI63G1338
- TWI63G1734
- TWI63G1756
- TWI73G0662
- TWI74G1626
- TWI75G0124
- TWI77G0794
- TWI77G0873
- TWI79G0786
- TWI81G0147

Cytoskeleton organisation > microfilament network > actin-membrane compartment interaction (11):
- TWI12G0883
- TWI53G0697
- TWI53G0917
- TWI14G0257
- TWI79G0473
- TWI56G0012
- TWI09G1283
- TWI59G0265
- TWI77G0581
- TWI53G1016
- TWI18G0970
